Organism: Populus alba x Populus glandulosa

Receptors in cell-cell communication lists:
1. Pag.A14G000794.1.v3.1: listed by PlantPhoneDB; from orthologs
2. Pag.B14G000741.1.v3.1: listed by PlantPhoneDB; from orthologs

Ligand: Pag.A14G001548.1.v3.1